Organism: Pandoraea morbifera. Proteins placed by automatic annotation (unreviewed entries).

Member: phenylacetate--CoA ligase (EC 6.2.1.30). Genes: PMO31116_03925 (A0A5E4XLR5)
  2-phenylacetate + ATP + CoA = phenylacetyl-CoA + AMP + diphosphate [RHEA:20956]

Pathway: phenylacetate degradation (aromatic compound metabolism) in Pandoraea morbifera.
